A KEGG organism pathway
Organism: Mycobacterium leprae TN (Prokaryotes > Bacteria > Actinomycetota > Mycobacterium)
Projected from a reference pathway through KEGG orthologs, so not all of it need apply to this organism.
Only part of this genome's gene assignments is listed here.

Reactions:
  (2E)-5-Methylhexa-2,4-dienoyl-CoA => 3-Hydroxy-5-methylhex-4-enoyl-CoA. (2E)-5-Methylhexa-2,4-dienoyl-CoA + H2O <=> 3-Hydroxy-5-methylhex-4-enoyl-CoA (R08093, EC 4.2.1.17). Catalysed by enoyl-CoA hydratase: ML1241, ML1724, ML2402; 3-hydroxyacyl-CoA dehydrogenase / enoyl-CoA hydratase / 3-hydroxybutyryl-CoA epimerase: fadB (ML2161).
  3-Hydroxy-5-methylhex-4-enoyl-CoA => 5-Methyl-3-oxo-4-hexenoyl-CoA. 3-Hydroxy-5-methylhex-4-enoyl-CoA + NAD+ <=> 5-Methyl-3-oxo-4-hexenoyl-CoA + NADH + H+ (R08094, EC 1.1.1.35). Catalysed by 3-hydroxyacyl-CoA dehydrogenase / enoyl-CoA hydratase / 3-hydroxybutyryl-CoA epimerase: fadB.
  cis-2-Methyl-5-isopropylhexa-2,5-dienoyl-CoA => 3-Hydroxy-2,6-dimethyl-5-methylene-heptanoyl-CoA. cis-2-Methyl-5-isopropylhexa-2,5-dienoyl-CoA + H2O <=> 3-Hydroxy-2,6-dimethyl-5-methylene-heptanoyl-CoA (R06411, EC 4.2.1.17). Catalysed by enoyl-CoA hydratase: ML1241, ML1724, ML2402; 3-hydroxyacyl-CoA dehydrogenase / enoyl-CoA hydratase / 3-hydroxybutyryl-CoA epimerase: fadB.
  trans-2-Methyl-5-isopropylhexa-2,5-dienoyl-CoA => 3-Hydroxy-2,6-dimethyl-5-methylene-heptanoyl-CoA. trans-2-Methyl-5-isopropylhexa-2,5-dienoyl-CoA + H2O <=> 3-Hydroxy-2,6-dimethyl-5-methylene-heptanoyl-CoA (R06412, EC 4.2.1.17). Catalysed by enoyl-CoA hydratase: ML1241, ML1724, ML2402; 3-hydroxyacyl-CoA dehydrogenase / enoyl-CoA hydratase / 3-hydroxybutyryl-CoA epimerase: fadB.

The pathway described above: Pinene, camphor and geraniol degradation - Mycobacterium leprae TN
KEGG pathway mle00907
Class: Metabolism > Metabolism of terpenoids and polyketides
